Glyoxylate cycle in Spiribacter salilacus

Class: Carbohydrate metabolism. Proteins placed by automatic annotation (unreviewed entries).

Sub-pathway: (S)-malate from isocitrate
Step 2 of 2: malate synthase (EC 2.3.3.9). Genes: glcB (GH984_09105, A0A6N7QQR6)
  glyoxylate + acetyl-CoA + H2O = (S)-malate + CoA + H(+) [RHEA:18181]
